Arthrobacter sp. CDRTa11
========================

Carbohydrate-active enzymes of this genome, by CAZy family (locus or protein name [GenBank protein]).
Taxonomy ID: 2651199
Lineage: cellular organisms; Bacteria; Bacillati; Actinomycetota; Actinomycetes; Micrococcales; Micrococcaceae; Arthrobacter; unclassified Arthrobacter
Glycoside Hydrolases (GH) in 94 proteins; GlycosylTransferases (GT) in 49 proteins; Polysaccharide Lyases (PL) in 4 proteins; Carbohydrate Esterases (CE) in 8 proteins; Carbohydrate-Binding Modules (CBM) in 21 proteins

GH1
  F8G81_02035 [UZX01535.1]
  F8G81_17200 [UZX04151.1]
  F8G81_19495 [UZX04546.1]
GH2
  F8G81_22190 [UZX05002.1]
GH3
  F8G81_16775 [UZX05544.1]
  F8G81_09565 [UZX05402.1]
  F8G81_05360 [UZX02110.1]
  F8G81_11365 [UZX03128.1]
GH4
  F8G81_16815 [UZX04080.1]
GH13
  F8G81_22895 [UZX05122.1]
  F8G81_04395 [UZX01946.1]
  F8G81_17515 [UZX04204.1]
  F8G81_16855 (TreY) [UZX04087.1]
  F8G81_22900 [UZX05123.1]
  F8G81_03175 [UZX01730.1]
  F8G81_04435 [UZX01950.1]
  F8G81_00605 [UZX01286.1]
  F8G81_19945 [UZX04620.1]
  F8G81_04400 (TreS) [UZX01947.1]
  F8G81_03870 [UZX05288.1]
  F8G81_03875 [UZX01861.1]
GH15
  F8G81_12430 [UZX03323.1]
  F8G81_19475 [UZX04543.1]
  F8G81_22375 [UZX05034.1]
  F8G81_01745 [UZX01483.1]
  F8G81_22135 [UZX04995.1]
GH16
  F8G81_20925 [UZX05643.1]
GH26
  F8G81_02375 [UZX01595.1]
GH27
  F8G81_00580 [UZX01284.1]
GH30+CBM13
  F8G81_01555 [UZX01448.1]
  F8G81_00715 [UZX01303.1]
GH30+CBM32
  F8G81_21035 [UZX05646.1]
GH32
  F8G81_00760 [UZX01311.1]
  F8G81_20105 [UZX05623.1]
  F8G81_01690 [UZX01473.1]
  F8G81_03110 [UZX01718.1]
  F8G81_20075 [UZX04642.1]
GH32+CBM38
  F8G81_01650 [UZX01466.1]
GH32+CBM38+CBM38
  F8G81_02280 [UZX01581.1]
GH35
  F8G81_22915 [UZX05125.1]
GH36
  F8G81_10525 [UZX02987.1]
  F8G81_19250 [UZX04502.1]
  F8G81_20030 [UZX04633.1]
GH38
  F8G81_04710 [UZX01999.1]
GH42
  F8G81_12255 [UZX03296.1]
  F8G81_18965 [UZX04455.1]
  F8G81_05265 [UZX02096.1]
GH43
  F8G81_03070 [UZX01711.1]
  F8G81_00615 [UZX01288.1]
  F8G81_01430 [UZX01425.1]
  F8G81_00645 [UZX01293.1]
GH43+CBM91
  F8G81_20020 [UZX04632.1]
  F8G81_02415 [UZX01602.1]
GH43+GH43
  F8G81_12465 [UZX03330.1]
  F8G81_05190 [UZX02082.1]
GH51
  F8G81_00640 [UZX05225.1]
  F8G81_02150 [UZX01557.1]
GH65
  F8G81_02600 [UZX01636.1]
GH68
  F8G81_03140 [UZX01724.1]
  F8G81_20100 [UZX04644.1]
GH76
  F8G81_03925 [UZX05290.1]
GH77
  F8G81_02285 (MalQ) [UZX05260.1]
GH84
  F8G81_17705 [UZX04238.1]
GH91
  F8G81_01655 [UZX01467.1]
  F8G81_01680 [UZX01471.1]
GH95
  F8G81_03065 [UZX01710.1]
GH105
  F8G81_11530 [UZX03159.1]
GH135
  F8G81_17825 [UZX04258.1]
GH136+CBM16+CBM16
  F8G81_05345 [UZX02107.1]
GH146
  F8G81_19995 [UZX04628.1]
GH154
  F8G81_01550 [UZX01447.1]
GH159
  F8G81_21605 [UZX05655.1]
  F8G81_01835 (fragment) [UZX05253.1]
GH176
  F8G81_10875 [UZX03043.1]
  F8G81_12390 [UZX03316.1]
  F8G81_11790 [UZX03208.1]
  F8G81_12030 [UZX03253.1]
  F8G81_21120 [UZX04810.1]
  F8G81_01980 [UZX01526.1]
  F8G81_05165 [UZX02077.1]
  F8G81_10070 [UZX02908.1]
GH184
  F8G81_16310 [UZX03988.1]
  F8G81_09375 [UZX02795.1]
GH188
  F8G81_05250 [UZX02093.1]
GHnc
  F8G81_06960 [UZX02384.1]
  F8G81_23285 [UZX05186.1]
GHnc+CBM50
  F8G81_05115 [UZX02068.1]
GT1
  F8G81_04775 [UZX02010.1]
  F8G81_13510 [UZX03519.1]
  F8G81_18165 [UZX04322.1]
GT2
  F8G81_00060 [UZX01189.1]
  F8G81_15770 [UZX03899.1]
  F8G81_18265 [UZX04341.1]
  F8G81_17080 [UZX04127.1]
  F8G81_15700 [UZX03888.1]
  F8G81_23245 [UZX05180.1]
  F8G81_13190 [UZX03462.1]
  F8G81_02370 [UZX05263.1]
  F8G81_23230 [UZX05178.1]
  F8G81_15735 [UZX05520.1]
  F8G81_15365 [UZX03828.1]
  F8G81_21305 [UZX04846.1]
  F8G81_21095 [UZX04807.1]
  F8G81_18240 [UZX04336.1]
  F8G81_15750 [UZX03895.1]
GT4
  F8G81_07495 [UZX02478.1]
  F8G81_02765 [UZX01664.1]
  F8G81_12985 (GlgA) [UZX03425.1]
  F8G81_04070 (fragment) [UZX05292.1]
  F8G81_16825 (MshA) [UZX04081.1]
  F8G81_03740 [UZX05286.1]
  F8G81_13570 [UZX03529.1]
  F8G81_06325 [UZX02276.1]
  F8G81_17840 [UZX04261.1]
  F8G81_09505 [UZX02820.1]
GT9
  F8G81_01175 [UZX01381.1]
  F8G81_01180 [UZX01382.1]
  F8G81_02755 [UZX01662.1]
GT20
  F8G81_04460 (OtsA) [UZX01955.1]
GT26
  F8G81_15370 [UZX03829.1]
GT26+GT2+GT2
  F8G81_23280 [UZX05185.1]
GT28
  F8G81_08680 (MurG) [UZX02678.1]
GT35
  F8G81_04390 [UZX05299.1]
GT39
  F8G81_06925 [UZX02379.1]
GT51
  F8G81_19940 [UZX04619.1]
  F8G81_19300 [UZX04511.1]
GT87
  F8G81_17620 [UZX04221.1]
  F8G81_17615 [UZX04220.1]
GT119
  F8G81_08675 (FtsW) [UZX02677.1]
  F8G81_00120 [UZX01201.1]
GTnc
  F8G81_01275 [UZX01398.1]
  F8G81_09515 [UZX02822.1]
  F8G81_18260 [UZX04340.1]
  F8G81_06870 [UZX02370.1]
  F8G81_02760 [UZX01663.1]
PL11
  F8G81_02345 [UZX01590.1]
PL33
  F8G81_01540 [UZX01445.1]
PL42
  F8G81_18225 [UZX04333.1]
CE4
  F8G81_01045 [UZX05239.1]
  F8G81_11640 [UZX03180.1]
  F8G81_11615 [UZX03175.1]
CE7
  F8G81_18875 [UZX04439.1]
CE9
  F8G81_02540 (NagA) [UZX01624.1]
CE12
  F8G81_18925 [UZX04447.1]
CE12+PL11
  F8G81_23130 [UZX05160.1]
CE14
  F8G81_06750 (McA) [UZX02351.1]
CBM32+CBM13+GH29
  F8G81_00265 [UZX01228.1]
CBM48+GH13
  F8G81_04380 (GlgX) [UZX01944.1]
  F8G81_04405 [UZX01948.1]
  F8G81_16860 (GlgX) [UZX04088.1]
  F8G81_16850 (TreZ) [UZX04086.1]
CBM50
  F8G81_17710 [UZX04239.1]
  F8G81_13980 [UZX03601.1]
  F8G81_15840 [UZX03911.1]
  F8G81_17570 [UZX04212.1]
CBM50+CBM50+CBM50+GH23
  F8G81_08605 [UZX02666.1]
CBM66+CBM66+CBM66+GH32+CBM66
  F8G81_03115 [UZX01719.1]